DNA damage response > base excision repair (BER) > DNA phosphatase (ZDP)
Prasinoderma coloniale, MapMan bin assignment (PLAZA 5.0)

Identifier: 14.5.6
Parent bin: DNA damage response > base excision repair (BER)

Genes assigned to this bin (1):
- PRCOL_00001017
